Organism: Silvimonas terrae. Proteins placed by automatic annotation (unreviewed entries).

Member: anhydro-N-acetylmuramic acid kinase (EC 2.7.1.170). Genes: anmK (HNQ50_000703, A0A840RC73)
  1,6-anhydro-N-acetyl-beta-muramate + ATP + H2O = N-acetyl-D-muramate 6-phosphate + ADP + H(+) [RHEA:24952]
Member: UDP-N-acetylmuramate L-alanyl-gamma-D-glutamyl-meso-2,6-diaminoheptanedioate ligase (EC 6.3.2.45). Genes: mpl (HNQ50_004055, A0A840RMH9)
  UDP-N-acetyl-alpha-D-muramate + L-alanyl-gamma-D-glutamyl-meso-2,6-diaminopimelate + ATP = UDP-N-acetyl-alpha-D-muramoyl-L-alanyl-gamma-D-glutamyl-meso-2,6-diaminopimelate + ADP + phosphate + H(+) [RHEA:29563]

Pathway: peptidoglycan recycling (cell wall biogenesis) in Silvimonas terrae.
